Sec pathway in Wujia chipingensis NSJ-4

Genome GCF_014337155.1 (Clostridia); 7 of 9 orthologous groups present.

- SecA, Preprotein translocase subunit SecA (COG0653): H9Q76_RS01700 (WP_118374617.1, 857 aa)
- SecE, Preprotein translocase subunit SecE (COG0690): H9Q76_RS02345 (WP_021984631.1, 69 aa)
- SecG, Protein translocase subunit SecG (COG1314): H9Q76_RS07040 (WP_249320868.1, 77 aa)
- SecY, Preprotein translocase subunit SecY (COG0201): H9Q76_RS02045 (WP_021984680.1, 437 aa)
- Srp, Signal recognition particle GTPase Srp/Ffh (COG0541): H9Q76_RS08485 (WP_021985178.1, 448 aa)
- FtsY, Signal recognition particle GTPase FtsY (COG0552): H9Q76_RS06425 (WP_021985571.1, 397 aa)
- YidC, Membrane protein insertase Oxa1/YidC/SpoIIIJ (COG0706): H9Q76_RS00390 (WP_249321346.1, 423 aa)
Not found in this genome: SecB (COG1952), Oxa1 (COG1422)
